Heparin biosynthesis in Vidua chalybeata

Class: Glycan metabolism. Proteins placed by automatic annotation (unreviewed entries).

Member: heparosan-N-sulfate-glucuronate 5-epimerase (EC 5.1.3.17). Genes: Glce (VIDCHA_R09283, A0A851KZD3)
  [heparosan-N-sulfate](n) = [heparan-N-sulfate](n) [RHEA:20197]
Member: [heparan sulfate]-glucosamine N-sulfotransferase (EC 2.8.2.8). Genes: Ndst1 (VIDCHA_R06561, A0A851KEJ0)
  alpha-D-glucosaminyl-[heparan sulfate](n) + 3'-phosphoadenylyl sulfate = N-sulfo-alpha-D-glucosaminyl-[heparan sulfate](n) + adenosine 3',5'-bisphosphate + 2 H(+) [RHEA:21980]
Other members. Genes: Ndst4 (VIDCHA_R04143, A0A851KAS1), Ndst2 (VIDCHA_R00835, A0A851KAZ4)
